Glycine biosynthesis in Zophobihabitans entericus

Class: Amino-acid biosynthesis. Proteins placed by automatic annotation (unreviewed entries).

Sub-pathway: glycine from L-serine
Step 1 of 1: glycine hydroxymethyltransferase (EC 2.1.2.1). Genes: glyA (IPMB12_03715, A0A6G9IAW6)
  (6R)-5,10-methylene-5,6,7,8-tetrahydrofolate + glycine + H2O = (6S)-5,6,7,8-tetrahydrofolate + L-serine [RHEA:15481]
